Oxidative phosphorylation - Actinobacillus lignieresii
KEGG pathway alig00190
Organism: Actinobacillus lignieresii (Prokaryotes > Bacteria > other Gammaproteobacteria > Actinobacillus)
The steps and any description are KEGG's general ones. This genome's genes are matched to them by orthology.
Class: Metabolism > Energy metabolism

Reactions:
- Succinate + Quinone => Fumarate + Hydroquinone. Quinone + Succinate <=> Hydroquinone + Fumarate (R02164, EC 1.3.5.1). Catalysed by succinate dehydrogenase flavoprotein subunit: frdA_3 (NCTC10568_01871); succinate dehydrogenase iron-sulfur subunit: frdB (NCTC10568_01870); succinate dehydrogenase subunit C: frdC (NCTC10568_01869); succinate dehydrogenase subunit D: frdD (NCTC10568_01868).

Other genes on the map:
- ndh (NCTC10568_01575): NADH dehydrogenase [K03885; EC 1.6.5.9]
- cydA_1 (NCTC10568_01234): cytochrome D ubiquinol oxidase, subunit I [K00425; EC 7.1.1.7]
- cydB (NCTC10568_01233): cytochrome D ubiquinol oxidase subunit II [K00426; EC 7.1.1.7]
- atpA (NCTC10568_02015): F0F1 ATP synthase subunit alpha [K02111; EC 7.1.2.2, 7.2.2.1]
- atpD (NCTC10568_02013): F0F1 ATP synthase subunit beta [K02112; EC 7.1.2.2, 7.2.2.1]
- atpG (NCTC10568_02014): F0F1 ATP synthase subunit gamma [K02115]
- atpH (NCTC10568_02016): F0F1 ATP synthase subunit delta [K02113]
- atpC (NCTC10568_02012): F0F1 ATP synthase subunit epsilon [K02114]
- atpB (NCTC10568_02019): F0F1 ATP synthase subunit A [K02108]
- atpF (NCTC10568_02017): F0F1 ATP synthase subunit B [K02109]
- atpE (NCTC10568_02018): F0F1 ATP synthase subunit C [K02110]
- ppa (NCTC10568_02282): inorganic pyrophosphatase [K01507; EC 3.6.1.1]
- ppk (NCTC10568_01213): Polyphosphate kinase [K00937; EC 2.7.4.1]

Modules complete in this genome:
- Fumarate reductase, prokaryotes (M00150)
- F-type ATPase, prokaryotes and chloroplasts (M00157)
